Organism: Gilliamella bombicola. Proteins placed by automatic annotation (unreviewed entries).

Sub-pathway: pyridoxine 5'-phosphate from D-erythrose 4-phosphate
Step 3 of 5: phosphoserine transaminase (EC 2.6.1.52). Genes: serC (GA0061081_10277, A0A1C3ZST9)
  4-(phosphooxy)-L-threonine + 2-oxoglutarate = (R)-3-hydroxy-2-oxo-4-phosphooxybutanoate + L-glutamate [RHEA:16573]
  O-phospho-L-serine + 2-oxoglutarate = 3-phosphooxypyruvate + L-glutamate [RHEA:14329]

Pathway: pyridoxine 5'-phosphate biosynthesis (cofactor biosynthesis) in Gilliamella bombicola.
